Thiamine metabolism in Zygosaccharomyces rouxii
Subsystem of ecModel_batch (Yeast-Species-GEMs, ec_Zygosaccharomyces_rouxii_GEM), a genome-scale metabolic model of Zygosaccharomyces rouxii. It holds 8 reactions and 5 genes.

1. alkaline phosphatase (dihydroneopterin), EC 3.1.3.1, 3.1.3.54, 3.1.7.6
   7,8-dihydroneopterin 3'-triphosphate + 3 H2O → 7,8-dihydroneopterin + 2 H+ + 3 phosphate  (cytoplasm)
   Genes: C5DXX5_ZYGRC

2. hydroxyethylthiazole kinase, EC 2.5.1.3, 2.7.1.50
   5-(2-hydroxyethyl)-4-methylthiazole + ATP → 4-methyl-5-(2-phosphonooxyethyl)thiazole + ADP + H+  (cytoplasm)
   Genes: C5E4M1_ZYGRC

3. thiamine-phosphate diphosphorylase, EC 2.5.1.3, 2.7.1.50
   4-amino-2-methyl-5-diphosphomethylpyrimidine + 4-methyl-5-(2-phosphonooxyethyl)thiazole + H+ → diphosphate + TMP  (cytoplasm)
   Genes: C5E4M1_ZYGRC

4. hydroxymethylpyrimidine kinase (ATP), EC 2.7.1.49, 2.7.4.7
   4-amino-5-hydroxymethyl-2-methylpyrimidine + ATP → 4-amino-2-methyl-5-phosphomethylpyrimidine + ADP + H+  (cytoplasm)
   Genes: C5DPQ6_ZYGRC

5. phosphomethylpyrimidine kinase, EC 2.7.1.49, 2.7.4.7
   4-amino-2-methyl-5-phosphomethylpyrimidine + ATP → 4-amino-2-methyl-5-diphosphomethylpyrimidine + ADP  (cytoplasm)
   Genes: C5DPQ6_ZYGRC

6. adenylate kinase (No1)
   AMP + ATP + 5.5556e-06 prot_C5DYB2 → 2 ADP  (cytoplasm)
   Genes: C5DYB2_ZYGRC

7. thiamine diphosphokinase (No1)
   ATP + thiamine + 0.0040258 prot_C5DW25 → AMP + H+ + TDP  (cytoplasm)
   Genes: C5DW25_ZYGRC

8. thiamine-diphosphate kinase (No1)
   ATP + TDP + 0.0040258 prot_C5DW25 → ADP + thiamine(1+) triphosphate(4-)  (cytoplasm)
   Genes: C5DW25_ZYGRC

Genes: C5DXX5_ZYGRC, C5E4M1_ZYGRC, C5DPQ6_ZYGRC, C5DYB2_ZYGRC, C5DW25_ZYGRC